Plant reproduction > fertilization > gamete membrane fusogen (HAP2)
Physcomitrium patens, MapMan bin assignment (MapMan store resource 542)

Identifier: 28.3.2
Parent bin: Plant reproduction > fertilization

Genes assigned to this bin (1):
- pp3c25_15230v3.1
